Organism: Sphaerotilus montanus. Proteins placed by automatic annotation (unreviewed entries).

Sub-pathway: isopentenyl diphosphate from 1-deoxy-D-xylulose 5-phosphate
Step 1 of 6: 1-deoxy-D-xylulose-5-phosphate reductoisomerase (EC 1.1.1.267). Genes: dxr (BDD16_003411, A0A7Y9UL57)
  2-C-methyl-D-erythritol 4-phosphate + NADP(+) = 1-deoxy-D-xylulose 5-phosphate + NADPH + H(+) [RHEA:13717]
Step 2 of 6: 2-C-methyl-D-erythritol 4-phosphate cytidylyltransferase (EC 2.7.7.60). Genes: ispD (BDD16_004093, A0A7Y9R0T7)
  2-C-methyl-D-erythritol 4-phosphate + CTP + H(+) = 4-CDP-2-C-methyl-D-erythritol + diphosphate [RHEA:13429]
Step 3 of 6: 4-(cytidine 5'-diphospho)-2-C-methyl-D-erythritol kinase (EC 2.7.1.148). Genes: ispE (BDD16_000931, A0A7Y9QV40)
  4-CDP-2-C-methyl-D-erythritol + ATP = 4-CDP-2-C-methyl-D-erythritol 2-phosphate + ADP + H(+) [RHEA:18437]
Step 4 of 6: 2-C-methyl-D-erythritol 2,4-cyclodiphosphate synthase (EC 4.6.1.12). Genes: ispF (BDD16_004091, A0A7Y9R4H3)
  4-CDP-2-C-methyl-D-erythritol 2-phosphate = 2-C-methyl-D-erythritol 2,4-cyclic diphosphate + CMP [RHEA:23864]
Step 5 of 6: (E)-4-hydroxy-3-methylbut-2-enyl-diphosphate synthase (flavodoxin) (EC 1.17.7.3). Genes: ispG (BDD16_003388, A0A7Y9QZI5)
  (2E)-4-hydroxy-3-methylbut-2-enyl diphosphate + oxidized [flavodoxin] + H2O + 2 H(+) = 2-C-methyl-D-erythritol 2,4-cyclic diphosphate + reduced [flavodoxin] [RHEA:43604]
Step 6 of 6: 4-hydroxy-3-methylbut-2-enyl diphosphate reductase (EC 1.17.7.4). Genes: ispH (BDD16_002502, A0A7Y9QXZ3)
  isopentenyl diphosphate + 2 oxidized [2Fe-2S]-[ferredoxin] + H2O = (2E)-4-hydroxy-3-methylbut-2-enyl diphosphate + 2 reduced [2Fe-2S]-[ferredoxin] + 2 H(+) [RHEA:24488]
  dimethylallyl diphosphate + 2 oxidized [2Fe-2S]-[ferredoxin] + H2O = (2E)-4-hydroxy-3-methylbut-2-enyl diphosphate + 2 reduced [2Fe-2S]-[ferredoxin] + 2 H(+) [RHEA:24825]

Pathway: isopentenyl diphosphate biosynthesis via DXP pathway (isoprenoid biosynthesis) in Sphaerotilus montanus.
